Organism: Zea mays HP301
Source: MaizeGDB_E2P2_HP301 E2P2 pathway table (computationally predicted pathway/genome database)

Reactions in order:
1. dioxygen + α-linolenate => 13(S)-HPOTE (EC 1.13.11.12)
   enzyme: linoleate 13S-lipoxygenase, encoded by Zm00027ab006440, Zm00027ab035540, Zm00027ab081790, Zm00027ab209880, Zm00027ab240950, Zm00027ab430280
2. 13(S)-HPOTE => H2O + (9Z,13S,15Z)-12,13-epoxyoctadeca-9,11,15-trienoate (EC 4.2.1.92)
   enzyme: hydroperoxide dehydratase, encoded by Zm00027ab009730, Zm00027ab059230, Zm00027ab209000, Zm00027ab217930, Zm00027ab404780
3. (9Z,13S,15Z)-12,13-epoxyoctadeca-9,11,15-trienoate => 12-oxo-cis-10,15-phytodienoate (EC 5.3.99.6)
   enzyme: allene-oxide cyclase, encoded by Zm00027ab020730, Zm00027ab398550
4. H+ + NADPH + 12-oxo-cis-10,15-phytodienoate => NADP+ + 3-oxo-2-(cis-2'-pentenyl)-cyclopentane-1-octanoate (EC 1.3.1.42)
   enzyme: 12-oxophytodienoate reductase, encoded by Zm00027ab040570, Zm00027ab082170, Zm00027ab133240, Zm00027ab179610, Zm00027ab284380, Zm00027ab361110, Zm00027ab377590, Zm00027ab377620
5. 3-oxo-2-(cis-2'-pentenyl)-cyclopentane-1-octanoate + coenzyme A + ATP => 3-oxo-2-(cis-2'-pentenyl)-cyclopentane-1-octanoyl-CoA + AMP + diphosphate (EC 6.2.1)
   no enzyme is linked to this step in the database
6. 3-oxo-2-(cis-2'-pentenyl)-cyclopentane-1-octanoyl-CoA + dioxygen => 3-oxo-2-(cis-2'-pentenyl)-cyclopentane-1-(E-octa-2-enoyl)-CoA + hydrogen peroxide (EC 1.3.3.6)
   enzyme: acyl-CoA oxidase, encoded by Zm00027ab017180, Zm00027ab083590, Zm00027ab110680, Zm00027ab124430, Zm00027ab149980, Zm00027ab169110, Zm00027ab172010, Zm00027ab264190, Zm00027ab287180, Zm00027ab373920, Zm00027ab380590, Zm00027ab384350
7. 3-oxo-2-(cis-2'-pentenyl)-cyclopentane-1-(E-octa-2-enoyl)-CoA + H2O => 3-oxo-2-(cis-2'-pentenyl)-cyclopentane-1-(3R-hydroxyoctanoyl)-CoA (EC 4.2.1.17)
   enzyme: enoyl-CoA hydratase, encoded by Zm00027ab022950, Zm00027ab116780, Zm00027ab207230, Zm00027ab242010, Zm00027ab242070, Zm00027ab254040, Zm00027ab254050, Zm00027ab290940, Zm00027ab322950, Zm00027ab345460
8. NAD+ + 3-oxo-2-(cis-2'-pentenyl)-cyclopentane-1-(3R-hydroxyoctanoyl)-CoA => NADH + H+ + 3-oxo-2-(cis-2'-pentenyl)-cyclopentane-1-(3-oxooctanoyl)-CoA (EC 1.1.1.35)
   enzyme: 3-hydroxyacyl-CoA dehydrogenase, encoded by Zm00027ab207230, Zm00027ab242010, Zm00027ab242070, Zm00027ab290940, Zm00027ab345460, Zm00027ab374240
9. 3-oxo-2-(cis-2'-pentenyl)-cyclopentane-1-(3-oxooctanoyl)-CoA + coenzyme A => 3-oxo-2-(cis-2'-pentenyl)-cyclopentane-1-hexanoyl-CoA + acetyl-CoA (EC 2.3.1.16)
   enzyme: acetyl-CoA C-acyltransferase, encoded by Zm00027ab060140, Zm00027ab094030, Zm00027ab177920, Zm00027ab226460, Zm00027ab263380, Zm00027ab338110
10. 3-oxo-2-(cis-2'-pentenyl)-cyclopentane-1-hexanoyl-CoA + dioxygen => 3-oxo-2-(cis-2'-pentenyl)-cyclopentane-1-(E-hexa-2-enoyl)-CoA + hydrogen peroxide (EC 1.3.3.6)
   no enzyme is linked to this step in the database
11. 3-oxo-2-(cis-2'-pentenyl)-cyclopentane-1-(E-hexa-2-enoyl)-CoA + H2O => 3-oxo-2-(cis-2'-pentenyl)-cyclopentane-1-(3R-hydroxyhexanoyl)-CoA (EC 4.2.1.17)
   no enzyme is linked to this step in the database
12. NAD+ + 3-oxo-2-(cis-2'-pentenyl)-cyclopentane-1-(3R-hydroxyhexanoyl)-CoA => NADH + H+ + 3-oxo-2-(cis-2'-pentenyl)-cyclopentane-1-(3-oxohexanoyl)-CoA (EC 1.1.1.35)
   no enzyme is linked to this step in the database
13. 3-oxo-2-(cis-2'-pentenyl)-cyclopentane-1-(3-oxohexanoyl)-CoA + coenzyme A => 3-oxo-2-(cis-2'-pentenyl)-cyclopentane-1-butanoyl-CoA + acetyl-CoA (EC 2.3.1.16)
   no enzyme is linked to this step in the database
14. 3-oxo-2-(cis-2'-pentenyl)-cyclopentane-1-butanoyl-CoA + dioxygen => 3-oxo-2-(cis-2'-pentenyl)-cyclopentane-1-(E-buta-2-enoyl)-CoA + hydrogen peroxide (EC 1.3.3.6)
   no enzyme is linked to this step in the database
15. 3-oxo-2-(cis-2'-pentenyl)-cyclopentane-1-(E-buta-2-enoyl)-CoA + H2O => 3-oxo-2-(cis-2'-pentenyl)-cyclopentane-1-(3R-hydroxybutanoyl)-CoA (EC 4.2.1.17)
   no enzyme is linked to this step in the database
16. NAD+ + 3-oxo-2-(cis-2'-pentenyl)-cyclopentane-1-(3R-hydroxybutanoyl)-CoA => NADH + H+ + 3-oxo-2-(cis-2'-pentenyl)-cyclopentane-1-(3-oxobutanoyl)-CoA (EC 1.1.1.35)
   no enzyme is linked to this step in the database
17. 3-oxo-2-(cis-2'-pentenyl)-cyclopentane-1-(3-oxobutanoyl)-CoA + coenzyme A => (+)-7-epi-jasmonoyl-CoA + acetyl-CoA (EC 2.3.1.16)
   no enzyme is linked to this step in the database
18. (+)-7-epi-jasmonoyl-CoA + H2O => H+ + (+)-7-epi-jasmonate + coenzyme A (EC 3.1.2.20)
   enzyme: acyl-CoA hydrolase, encoded by Zm00027ab024490, Zm00027ab036880, Zm00027ab041590, Zm00027ab082540, Zm00027ab099490, Zm00027ab103440, Zm00027ab119690, Zm00027ab309890, Zm00027ab311360, Zm00027ab344000, Zm00027ab429690, Zm00027ab435830, Zm00027ab441130
19. (+)-7-epi-jasmonate <=> (-)-jasmonate (spontaneous)

Genes (63): Zm00027ab006440, Zm00027ab035540, Zm00027ab081790, Zm00027ab209880, Zm00027ab240950, Zm00027ab430280, Zm00027ab009730, Zm00027ab059230, Zm00027ab209000, Zm00027ab217930, Zm00027ab404780, Zm00027ab020730, Zm00027ab398550, Zm00027ab040570, Zm00027ab082170, Zm00027ab133240, Zm00027ab179610, Zm00027ab284380, Zm00027ab361110, Zm00027ab377590, Zm00027ab377620, Zm00027ab017180, Zm00027ab083590, Zm00027ab110680, Zm00027ab124430, Zm00027ab149980, Zm00027ab169110, Zm00027ab172010, Zm00027ab264190, Zm00027ab287180, Zm00027ab373920, Zm00027ab380590, Zm00027ab384350, Zm00027ab022950, Zm00027ab116780, Zm00027ab207230, Zm00027ab242010, Zm00027ab242070, Zm00027ab254040, Zm00027ab254050, Zm00027ab290940, Zm00027ab322950, Zm00027ab345460, Zm00027ab374240, Zm00027ab060140, Zm00027ab094030, Zm00027ab177920, Zm00027ab226460, Zm00027ab263380, Zm00027ab338110, Zm00027ab024490, Zm00027ab036880, Zm00027ab041590, Zm00027ab082540, Zm00027ab099490, Zm00027ab103440, Zm00027ab119690, Zm00027ab309890, Zm00027ab311360, Zm00027ab344000, Zm00027ab429690, Zm00027ab435830, Zm00027ab441130

This is the pathway jasmonic acid biosynthesis

Identifier: PWY-735
Synonyms: jasmonate biosynthesis
Pathway class: Jasmonate Biosynthesis; Fatty Acid Derivative Biosynthesis
Evidence in the reference record: computational

Summary (from the reference record of this pathway):
Jasmonic acid (JA), its cyclic precursors and derivatives are collectively referred to as jasmonates (JAs). Jasmonates are important intracellular regulators mediating diverse developmental processes, such as seed germination, flower and fruit development, leaf abscission, and senescence [PMID 11607536]. In addition, jasmonates induce plant defense responses against a group of pathogens [PMID 10066616] and mechanical or herbivorous insect-driven wounding [PMID 1594598]. JA biosynthesis starts with the conversion of linolenate to 12-oxo-phytodienoate (OPDA) in the chloroplast, by sequential actions of lipoxygenase (LOX), allene oxide synthase (AOS) and allene oxide cyclase (AOC). OPDA once formed in the chloroplast needs to be transported into the peroxisome where it is reduced by OPDA reductase to give rise to 3-oxo-2(cis-2'-pentenyl)-cyclopentane-1-octanoate (OPC8). OPC8, in its CoA form, is converted to JA by shortening six carbons from the octanoate side chain via three cycles of beta oxidation. The final steps of JA synthesis is catalyzed by three core enzymes of the beta-oxidation cycle, acyl-CoA oxidase (ACX), multifunctional protein containing 2-trans-enoyl-CoA hydratase and 3-hydroxyacyl-CoA dehydrogenase activities, and 3-ketoacyl-CoA thiolase (KAT). JA biosynthesis is regulated at the transcriptional level. Strong correlation of gene expression of the Arabidopsis OPR3 (At2g06050) with 13-LOX (At1g72520, At1g17420), AOC (At3g25780), AOS (At5g42650) and OPCL1 (At1g20510) was reported in [PMID 16963437].
